diphthamide biosynthesis II (eukaryotes)

Organism: Ricinus communis
Source: CastorbeanCyc enzyme list, placed on PMN pathways by enzyme name (computationally predicted pathway/genome database)

Steps:
1. S-adenosyl-L-methionine + an L-histidine-[translation elongation factor 2] => a 2-[(3S)-3-amino-3-carboxypropyl]-L-histidine-[translation elongation factor 2] + S-methyl-5'-thioadenosine + H+ (EC 2.5.1.108; RXN-11371)
   enzyme: 2-(3-amino-3-carboxypropyl)histidine synthase, encoded by 30093.T000011, 29641.T000002
2. 4 S-adenosyl-L-methionine + a 2-[(3S)-3-amino-3-carboxypropyl]-L-histidine-[translation elongation factor 2] => a diphthine methyl ester-[translation elongation factor 2] + 4 S-adenosyl-L-homocysteine + 3 H+ (EC 2.1.1.314; RXN-15775)
   enzyme: diphthine synthase, encoded by 30170.T000637
3. a diphthine methyl ester-[translation elongation factor 2] + H2O => a diphthine-[translation elongation factor 2] + methanol + H+ (EC 3.1.1.97; RXN-15776)
   enzyme: methylated diphthine methylhydrolase, encoded by 30147.T000195
4. a diphthine-[translation elongation factor 2] + ammonium + ATP => H+ + a diphthamide-[translation elongation factor 2] + AMP + diphosphate (EC 6.3.1.14; DIPHTINE--AMMONIA-LIGASE-RXN)
   no enzyme is linked to this step in the database

Genes (4): 30093.T000011, 29641.T000002, 30170.T000637, 30147.T000195

Identifier: PWY-7546
Pathway class: Diphthamide Biosynthesis
Evidence in the reference record: computational
